# RNA biosynthesis > transcriptional regulation > Homeobox  transcription factor superfamily > transcription factor (HD-ZIP I/II)

Organism: Triticum turgidum
Source: MapMan bin assignment (PLAZA 5.0)

Genes assigned to this bin (39):
TRITD2Bv1G191820, TRITD4Av1G236840, TRITD4Av1G026880, TRITD4Av1G014980, TRITD1Av1G218210, TRITD4Bv1G176060, TRITD6Bv1G140350, TRITD4Bv1G169190, TRITD5Bv1G120460, TRITD7Av1G024070, TRITD6Av1G038730, TRITD5Av1G152760, TRITD2Av1G066050, TRITD2Av1G228690, TRITD1Av1G140940, TRITD4Bv1G156210, TRITD5Bv1G141750, TRITD4Av1G004930, TRITD4Bv1G142890, TRITD2Av1G230110, TRITD4Av1G229390, TRITD6Bv1G051740, TRITD2Bv1G190280, TRITD1Bv1G203140, TRITD7Av1G229560,
TRITD4Av1G236810, TRITD7Av1G024090, TRITD7Av1G024040, TRITD6Bv1G051640, TRITD5Av1G180290, TRITD5Bv1G170200, TRITD2Av1G244430, TRITD6Bv1G051700, TRITD6Bv1G171320, TRITD3Av1G003830, TRITD2Bv1G205270, TRITD6Av1G181790, TRITD6Av1G038770, TRITD6Av1G154330

Identifier: 15.5.3.1
Parent bin: RNA biosynthesis > transcriptional regulation > Homeobox  transcription factor superfamily
